Pathway: Biosynthesis of unsaturated fatty acids - Chryseobacterium piperi
KEGG pathway cpip01040
Organism: Chryseobacterium piperi (Prokaryotes > Bacteria > Bacteroidota > Chryseobacterium)
Genes are placed on KEGG's reference pathway by orthology. The organism may not use every step.
Class: Metabolism > Lipid metabolism

## Reactions
- Octadecanoyl-[acyl-carrier protein] => Oleoyl-[acyl-carrier protein]. Octadecanoyl-[acyl-carrier protein] + 2 Reduced ferredoxin + Oxygen + 2 H+ <=> Oleoyl-[acyl-carrier protein] + 2 Oxidized ferredoxin + 2 H2O (R03370, EC 1.14.19.2). Catalysed by acyl-[acyl-carrier protein] desaturase: CJF12_05615.
